Selenocompound metabolism - Myxococcus fulvus
KEGG pathway mfb00450
Organism: Myxococcus fulvus (Prokaryotes > Bacteria > Myxococcota > Myxococcus)
The steps and any description are KEGG's general ones. This genome's genes are matched to them by orthology.
Class: Metabolism > Metabolism of other amino acids

Reactions:
* L-Selenocysteine => L-Alanine + Hydrogen selenide. L-Selenocysteine + Reduced acceptor <=> Hydrogen selenide + L-Alanine + Acceptor (R03599, EC 4.4.1.16). Catalysed by cysteine desulfurase / selenocysteine lyase: MFUL124B02_06760.
* Hydrogen selenide => Selenophosphoric acid. ATP + Hydrogen selenide + H2O <=> AMP + Selenophosphoric acid + Orthophosphate (R03595, EC 2.7.9.3). Catalysed by selenide, water dikinase: MFUL124B02_12345.
* L-Seryl-tRNA(Sec) + Selenophosphoric acid => L-Selenocysteinyl-tRNA(Sec). L-Seryl-tRNA(Sec) + Selenophosphoric acid <=> L-Selenocysteinyl-tRNA(Sec) + Orthophosphate (R08219, EC 2.9.1.1). Catalysed by L-seryl-tRNA(Ser) seleniumtransferase: MFUL124B02_24900.
* Selenate => Adenylyl selenate. ATP + Selenate <=> Diphosphate + Adenylyl selenate (R04929, EC 2.7.7.4). Catalysed by sulfate adenylyltransferase subunit 1: MFUL124B02_14820; sulfate adenylyltransferase subunit 2: MFUL124B02_24120, MFUL124B02_14825.
* Se-Methyl-L-selenocysteine => Methaneselenol. Se-Methyl-L-selenocysteine + H2O <=> Pyruvate + Ammonia + Methaneselenol (R09366, EC 4.4.1.1). Catalysed by cystathionine gamma-lyase: MFUL124B02_12505.
* L-Selenocysteine => L-Selenocystathionine. O-Phosphorylhomoserine + L-Selenocysteine <=> L-Selenocystathionine + Orthophosphate (R04944, EC 2.5.1.48). Catalysed by cystathionine gamma-synthase: MFUL124B02_05695, MFUL124B02_12125.
* L-Selenocystathionine => Selenohomocysteine. L-Selenocystathionine + H2O <=> Selenohomocysteine + Ammonia + Pyruvate (R04941, EC 4.4.1.13). Catalysed by cysteine-S-conjugate beta-lyase: MFUL124B02_05690.
* Selenohomocysteine => L-Selenomethionine. Selenohomocysteine + 5-Methyltetrahydropteroyltri-L-glutamate <=> L-Selenomethionine + Tetrahydropteroyltri-L-glutamate (R09365, EC 2.1.1.13). Catalysed by 5-methyltetrahydrofolate--homocysteine methyltransferase: MFUL124B02_12200.
* L-Selenomethionine => Methaneselenol. L-Selenomethionine + H2O <=> Methaneselenol + Ammonia + 2-Oxobutanoate (R04770, EC 4.4.1.1). Catalysed by cystathionine gamma-lyase: MFUL124B02_12505.
* L-Selenomethionine => Selenomethionyl-tRNA(Met). ATP + L-Selenomethionine + tRNA(Met) <=> AMP + Diphosphate + Selenomethionyl-tRNA(Met) (R04773, EC 6.1.1.10). Catalysed by methionyl-tRNA synthetase: MFUL124B02_17550.
* L-Selenocysteine => L-Selenocystathionine. O-Succinyl-L-homoserine + L-Selenocysteine <=> L-Selenocystathionine + Succinate (R04946, EC 2.5.1.48). Catalysed by cystathionine gamma-synthase: MFUL124B02_05695, MFUL124B02_12125.
* Selenite => Hydrogen selenide. Hydrogen selenide + 3 NADP+ + 3 H2O <=> Selenite + 3 NADPH + 5 H+ (R03596, EC 1.8.1.9). Catalysed by thioredoxin reductase (NADPH): MFUL124B02_38610, MFUL124B02_12120.
* Methylselenic acid => Methaneselenol. 2 NADPH + 2 H+ + Methylselenic acid <=> 2 NADP+ + 2 H2O + Methaneselenol (R09372, EC 1.8.1.9). Catalysed by thioredoxin reductase (NADPH): MFUL124B02_38610, MFUL124B02_12120.
